Organism: Bradyrhizobium lablabi. Proteins placed by automatic annotation (unreviewed entries).

Other members. Genes: CQ14_26055 (A0A0R3MBB5), CQ14_26155 (A0A0R3MIJ8), CQ14_26050 (A0A0R3MJT5)

Pathway: Fe-Mo cofactor biosynthesis (cofactor biosynthesis) in Bradyrhizobium lablabi.
